Organism: Regulus satrapa. Proteins placed by automatic annotation (unreviewed entries).

Sub-pathway: succinyl-CoA from propanoyl-CoA
Step 1 of 3: propionyl-CoA carboxylase (EC 6.4.1.3). Genes: Pcca (REGSAT_R05627, A0A7K4XYN4)
  propanoyl-CoA + hydrogencarbonate + ATP = (S)-methylmalonyl-CoA + ADP + phosphate + H(+) [RHEA:23720]
  butanoyl-CoA + hydrogencarbonate + ATP = (2S)-ethylmalonyl-CoA + ADP + phosphate + H(+) [RHEA:59520]

Pathway: propanoyl-CoA degradation (metabolic intermediate metabolism) in Regulus satrapa.
